CTP biosynthesis via salvage pathway in Papilio machaon

Class: Pyrimidine metabolism. Proteins placed by automatic annotation (unreviewed entries).

Sub-pathway: CTP from cytidine
Step 1 of 3: uridine/cytidine kinase (EC 2.7.1.48). Genes: RR48_02348 (A0A0N0PDG1), RR48_02525 (A0A0N1PIC4)
  uridine + ATP = UMP + ADP + H(+) [RHEA:16825]
  cytidine + ATP = CMP + ADP + H(+) [RHEA:24674]
